A KEGG organism pathway
Organism: Teichococcus cervicalis (Prokaryotes > Bacteria > Alphaproteobacteria > Roseomonas)
Projected from a reference pathway through KEGG orthologs, so not all of it need apply to this organism.

[Reaction sequence 1]
1) Acetyl-CoA <=> Acetyl phosphate. Acetyl-CoA + Orthophosphate <=> CoA + Acetyl phosphate (R00230, EC 2.3.1.8). Catalysed by phosphate acetyltransferase: PFY06_19130.
2) Acetyl phosphate <=> Acetate. ATP + Acetate <=> ADP + Acetyl phosphate (R00315, EC 2.7.2.1). Catalysed by acetate kinase: PFY06_19135.

[Further reactions]
L-Glutamate => 2-Oxoglutarate. L-Glutamate + NAD+ + H2O <=> 2-Oxoglutarate + Ammonia + NADH + H+ (R00243, EC 1.4.1.2). Catalysed by glutamate dehydrogenase: PFY06_02490.
Taurine => 5-L-Glutamyl-taurine. (5-L-Glutamyl)-peptide + Taurine <=> Peptide + 5-L-Glutamyl-taurine (R01687, EC 2.3.2.2). Catalysed by gamma-glutamyltranspeptidase / glutathione hydrolase: PFY06_14780, ggt (PFY06_15350), PFY06_17590, PFY06_09430, ggt (PFY06_11260), ggt (PFY06_11620), ggt (PFY06_20675).

Name of this pathway: Taurine and hypotaurine metabolism - Teichococcus cervicalis
KEGG pathway rcv00430
Class: Metabolism > Metabolism of other amino acids

[Modules complete in this genome]
Phosphate acetyltransferase-acetate kinase pathway, acetyl-CoA => acetate (M00579)
